AGORA2 Clostridium hathewayi 12489931: Urea cycle
Organism: Clostridium hathewayi 12489931
7 reactions and 11 genes.

- Acetyl-CoA + L-glutamate -> N-acetyl-L-glutamate(2-) + CoA + H+ in the cytosol. N-acetylglutamate synthase (EC 2.3.1.1), encoded by 999412.4.peg.1447 or 999412.4.peg.1448. MetaNetX MNXR30582.
- N(2)-acetyl-L-ornithine + H2O <-> Acetate + Ornithine in the cytosol. Acetylornithine deacetylase, reversible (EC 3.5.1.14, 3.5.1.16), encoded by g.32467.CDS.3434 or g.32467.CDS.1382 or g.32467.CDS.3080. MetaNetX MNXR30607.
- L-citrulline + H2O + 2 H+ <-> CO2 + Ammonium + Ornithine in the cytosol. L Citrulline N5 carbamoyldihydrolase, encoded by g.32467.CDS.5115. MetaNetX MNXR93673.
- Carbamoyl phosphate + Ornithine <-> L-citrulline + H+ + phosphate in the cytosol. ornithine carbamoyltransferase (EC 2.1.3.3), encoded by g.32467.CDS.3000 or g.32467.CDS.3109. MetaNetX MNXR51003.
- H+ + Ornithine -> CO2 + Putrescine in the cytosol. Ornithine Decarboxylase (EC 4.1.1.17), encoded by ((g.32467.CDS.5936)) or ((g.32467.CDS.1006)). Rhea 22967; KEGG R00670; MetaNetX MNXR102209.
- 2-acetamido-5-oxopentanoate + NADP+ + phosphate <-> N-acetyl-L-gamma-glutamyl phosphate(3-) + H+ + NADPH in the cytosol. N-acetyl-g-glutamyl-phosphate reductase (EC 1.2.1.38), encoded by 999412.4.peg.1449. MetaNetX MNXR571.
- L-Glutamate 5-semialdehyde -> 1-Pyrroline-5-carboxylate + H2O + H+ in the cytosol. L-Glutamate 5-Semialdehyde Dehydratase (Spontaneous), no gene assigned. Rhea 28237; KEGG R03314; MetaNetX MNXR99897.